A KEGG organism pathway
Organism: Alpha proteobacterium HIMB5 (Prokaryotes > Bacteria > Alphaproteobacteria > unclassified Pelagibacteraceae)
Derived from the reference map by orthology, which does not show that the pathway is active here.

Reaction sequence 1 (genes listed for only part of it):
1. L-Glutamate => L-Glutamyl-tRNA(Glu). tRNA(Glu) + L-Glutamate + ATP <=> L-Glutamyl-tRNA(Glu) + Diphosphate + AMP (R05578, EC 6.1.1.17). Catalysed by glutamyl-tRNA synthetase: HIMB5_00005770.
2. L-Glutamyl-tRNA(Glu) => (S)-4-Amino-5-oxopentanoate. Reaction R04109. No gene is listed for this step.
3. (S)-4-Amino-5-oxopentanoate => 5-Aminolevulinate. 5-Aminolevulinate <=> (S)-4-Amino-5-oxopentanoate (R02272, EC 5.4.3.8). Catalysed by glutamate-1-semialdehyde 2,1-aminomutase: HIMB5_00011270.
4. 5-Aminolevulinate => Porphobilinogen. 2 5-Aminolevulinate <=> Porphobilinogen + 2 H2O (R00036, EC 4.2.1.24). Catalysed by porphobilinogen synthase: HIMB5_00007090.
5. Porphobilinogen => Hydroxymethylbilane. 4 Porphobilinogen + H2O <=> Hydroxymethylbilane + 4 Ammonia (R00084, EC 2.5.1.61). Catalysed by hydroxymethylbilane synthase: HIMB5_00014080.
6. Hydroxymethylbilane => Uroporphyrinogen III. Hydroxymethylbilane <=> Uroporphyrinogen III + H2O (R03165, EC 4.2.1.75). Catalysed by uroporphyrinogen-III synthase: HIMB5_00014090.
7. Uroporphyrinogen III => Coproporphyrinogen III. Uroporphyrinogen III <=> Coproporphyrinogen III + 4 CO2 (R03197, EC 4.1.1.37). Catalysed by uroporphyrinogen decarboxylase: HIMB5_00013720.
8. Coproporphyrinogen III => Protoporphyrinogen IX. Coproporphyrinogen III + Oxygen <=> Protoporphyrinogen IX + 2 CO2 + 2 H2O (R03220, EC 1.3.3.3). Catalysed by coproporphyrinogen III oxidase: HIMB5_00001500.
9. Protoporphyrinogen IX => Protoporphyrin. Protoporphyrinogen IX + 3 Acceptor <=> Protoporphyrin + 3 Reduced acceptor (R12605, EC 1.3.99.-). Catalysed by protoporphyrinogen IX oxidase: HIMB5_00013700.
10. Protoporphyrin => Heme. Protoporphyrin + Fe2+ <=> Heme + 2 H+ (R00310, EC 4.98.1.1). Catalysed by protoporphyrin/coproporphyrin ferrochelatase: HIMB5_00013710.

Further reactions:
  Hydrogenobyrinate a,c diamide => Cob(II)yrinate a,c diamide. Hydrogenobyrinate a,c diamide + Cobalt ion + ATP + H2O <=> Cob(II)yrinate a,c diamide + Orthophosphate + ADP + H+ (R05227, EC 6.6.1.2). Catalysed by cobaltochelatase CobS: HIMB5_00012570; cobaltochelatase CobT: HIMB5_00012580.
  Coproporphyrin III => Fe-coproporphyrin III. Fe-coproporphyrin III + 2 H+ <=> Coproporphyrin III + Fe2+ (R11329, EC 4.99.1.9). Catalysed by protoporphyrin/coproporphyrin ferrochelatase: HIMB5_00013710.
  Uroporphyrinogen I => Coproporphyrinogen I. Uroporphyrinogen I <=> Coproporphyrinogen I + 4 CO2 (R04972, EC 4.1.1.37). Catalysed by uroporphyrinogen decarboxylase: HIMB5_00013720.
  Heme => Heme O. Heme + H2O + trans,trans-Farnesyl diphosphate <=> Heme O + Diphosphate (R07411, EC 2.5.1.141). Catalysed by heme o synthase: HIMB5_00001180.
  Heme O => Heme A. Heme O + H2O + 2 Acceptor <=> Heme A + 2 Reduced acceptor (R07412, EC 1.17.99.9). Catalysed by heme a synthase: HIMB5_00006890.

Compounds on the reference map, across all species:
L-Glutamate; Heme; Glycine; L-Threonine; Cobamide coenzyme; 5-Aminolevulinate; Bilirubin; Biliverdin; Cytochrome c; Cob(II)alamin; Siroheme; Cob(I)alamin; Porphobilinogen; Aquacob(III)alamin; Hydroxymethylbilane; Uroporphyrinogen III; Protoporphyrinogen IX; Hemoglobin; Chlorophyllide; Protoporphyrin; Precorrin 2; Uroporphyrin III; 4,5-Dioxopentanoate; Cyanocobalamin; Protochlorophyllide; L-Glutamyl-tRNA(Glu); Transferrin[Fe(II)]2; Dimethylbenzimidazole; Transferrin[Fe(III)]2; (R)-1-Aminopropan-2-ol; Coproporphyrinogen III; Aminoimidazole ribotide; Magnesium protoporphyrin; (S)-4-Amino-5-oxopentanoate; D-1-Aminopropan-2-ol O-phosphate; Magnesium protoporphyrin monomethyl ester; N1-(5-Phospho-alpha-D-ribosyl)-5,6-dimethylbenzimidazole; Chlorophyll a; Chlorophyll b; Uroporphyrinogen I; Uroporphyrin I; Coproporphyrinogen I; Coproporphyrin I; Coproporphyrin III; Precorrin 3A; Cobyrinate; Cobinamide; alpha-Ribazole; Coenzyme F430; Sirohydrochlorin; Apoferritin; Apotransferrin; Oxyhemoglobin; Myoglobin; Cytochrome a; Catalase; Peroxidase; (3Z)-Phycocyanobilin; Bilirubin beta-diglucuronide; L-Urobilinogen; I-Urobilinogen; D-Urobilinogen; L-Urobilin; Urobilin; D-Urobilin; Pheophytin a; Bacteriopheophytin; (3Z)-Phycoerythrobilin; (3Z)-Phytochromobilin; Precorrin 6Y; Precorrin 6X; Hydrogenobyrinate; Precorrin 3B; Precorrin 4; Precorrin 8X; Precorrin 5; Hydrogenobyrinate a,c diamide; Cob(II)yrinate a,c diamide; Cob(I)yrinate a,c diamide; Adenosyl cobyrinate a,c diamide; Adenosyl cobyrinate hexaamide; Adenosyl cobinamide; Adenosyl cobinamide phosphate; Adenosine-GDP-cobinamide; Bacteriochlorophyll a; Bacteriochlorophyll b; Cobalt-sirohydrochlorin; Cobalt-precorrin 4; Cobalt-precorrin 6; Cobalt-dihydro-precorrin 6; Cobalt-precorrin 8; 15,16-Dihydrobiliverdin; 13(1)-Hydroxy-magnesium-protoporphyrin IX 13-monomethyl ester; 13(1)-Oxo-magnesium-protoporphyrin IX 13-monomethyl ester; Divinylprotochlorophyllide; Divinyl chlorophyllide a; Divinylchlorophyll a; Zn-Bacteriochlorophyll a; L-Threonine O-3-phosphate; Fe2+; Fe3+; Heme A; Heme O; Cobalt-precorrin 5A; Cobalt-precorrin 5B; Cobalt-precorrin 7; 7(1)-Hydroxychlorophyllide a; Chlorophyllide b; Cobalt-factor III; Pheophorbide a; Red chlorophyll catabolite; Pyropheophorbide a; Primary fluorescent chlorophyll catabolite; 7(1)-Hydroxychlorophyll a; 3-Vinylbacteriochlorophyllide a; 3-Hydroxyethylbacteriochlorophyllide a; 3-Hydroxyethylchlorophyllide a; Bacteriochlorophyllide a; Bacteriochlorophyllide b; 8-Ethyl-12-methyl-3-vinylbacteriochlorophyllide d; Bacteriochlorophyllide d; Bacteriochlorophyllide c; Bacteriochlorophyll d; Bacteriochlorophyll c; Ferritin; 5-Oxo-delta-bilirubin; Geranylgeranyl bacteriochlorophyllide a; Fe-coproporphyrin III; 8,12-Diethyl-3-vinylbacteriochlorophyllide d; 12-Ethyl-8-propyl-3-vinylbacteriochlorophyllide d; 12-Ethyl-8-isobutyl-3-vinylbacteriochlorophyllide d; 8-Ethyl-12-methylbacteriochlorophyllide d; 8,12-Diethylbacteriochlorophyllide d; 12-Ethyl-8-propylbacteriochlorophyllide d; 12-Ethyl-8-isobutylbacteriochlorophyllide d; Geranylgeranyl bacteriochlorophyllide b; Nickel-sirohydrochlorin; Nickel-sirohydrochlorin a,c-diamide; 15,17(3)-Seco-F430-17(3)-acid; Bacteriochlorophyllide e; Biliverdin-IX-delta; Biliverdin-IX-beta; 5-Hydroxybenzimidazole; 12,18-Didecarboxysiroheme; Dihydro-heme d1; Heme d1; 5-Methoxybenzimidazole; 5-Methoxy-6-methylbenzimidazole

The pathway described above: Porphyrin metabolism - Alpha proteobacterium HIMB5
KEGG pathway apm00860
Class: Metabolism > Metabolism of cofactors and vitamins

Porphyrins are a group of chemical compounds with the backbone ring structure consisting of four linked pyrrole units. Metal complexes of porphyrins, as well as those of corrinoids with the one-carbon shorter ring structure, play important biological roles. They include iron-containing heme, magnesium-containing chlorophyll, nickel-containing coenzyme F430 and cobalt-containing cobamide (such as vitamin B12 coenzyme) as shown in this map.

Related pathways:
  Purine metabolism; Alanine, aspartate and glutamate metabolism; Glycine, serine and threonine metabolism; Riboflavin metabolism
